Carbohydrates and related molecules in Aquimarina spongiae DSM 22623
Subsystem of EMBL GEMs Aquimarina spongiae DSM 22623, a genome-scale metabolic model of Aquimarina spongiae DSM 22623. It holds 9 reactions and 5 genes.
The model file names no subsystems; reactions are grouped by the subsystem or pathway that their identifiers have in BiGG, VMH, KEGG or MetaCyc, so a group may be only a fragment of its pathway.

- H2O + NAD+ + Propanal → 2 H+ + NADH + Propionate (n-C3:0) in the cytosol. Aldehyde dehydrogenase  propanal  NAD, encoded by WP_073320171.1.
- L-Arabinose + H+ + NADPH ⇌ NADP+ + L Arabinitol in the cytosol. Arabinose reductase (EC 1.1.1.2, 1.1.1.21), encoded by WP_073315806.1.
- H2O + Formamide → Formate + Ammonium in the cytosol. FORAMD (EC 3.5.1.49), no gene assigned.
- 2 Glyoxylate + H+ → CO2 + 2 Hydroxy 3 oxopropanoate in the cytosol. Glyoxalate carboligase (EC 4.1.1.47), encoded by WP_073318825.1.
- (R)-Glycerate + NAD+ ⇌ H+ + NADH + 2 Hydroxy 3 oxopropanoate in the cytosol. 2 hydroxy 3 oxopropionate reductase  NAD (EC 1.1.1, 1.1.1.60), no gene assigned.
- ATP + D Gluconate → 6-Phospho-D-gluconate + ADP + H+ in the cytosol. Gluconokinase (EC 2.7.1.12), no gene assigned.
- ATP + 2-Inosose → ADP + Dihydroxyacetone phosphate + 2 H+ + Malonate semialdehyde in the cytosol. Inositol catabolic reactions  lumped, no gene assigned.
- 2 H2O + Dextrin → 2 D-Glucose in the cytosol. Maltodextrin glucosidase  dextrin, encoded by WP_073321328.1.
- Beta D glucose 6 phosphate ⇌ Beta D Glucose 1 phosphate in the cytosol. B phosphoglucomutase (EC 5.4.2.6), encoded by WP_073316326.1.